Lysine biosynthesis - Sinorhizobium fredii HH103
KEGG pathway sfh00300
Organism: Sinorhizobium fredii HH103 (Prokaryotes > Bacteria > Alphaproteobacteria > Sinorhizobium)
Projected from a reference pathway through KEGG orthologs, so not all of it need apply to this organism.
Class: Metabolism > Amino acid metabolism

Lysine biosynthesis, succinyl-DAP pathway, aspartate => lysine (module M00016, complete in this genome):
1) L-Aspartate => 4-Phospho-L-aspartate. ATP + L-Aspartate <=> ADP + 4-Phospho-L-aspartate (R00480, EC 2.7.2.4). Catalysed by aspartate kinase: lysC (SFHH103_02584).
2) 4-Phospho-L-aspartate => L-Aspartate 4-semialdehyde. L-Aspartate 4-semialdehyde + Orthophosphate + NADP+ <=> 4-Phospho-L-aspartate + NADPH + H+ (R02291, EC 1.2.1.11). Catalysed by aspartate-semialdehyde dehydrogenase: SFHH103_03469.
3) L-Aspartate 4-semialdehyde => (2S,4S)-4-Hydroxy-2,3,4,5-tetrahydrodipicolinate. L-Aspartate 4-semialdehyde + Pyruvate <=> (2S,4S)-4-Hydroxy-2,3,4,5-tetrahydrodipicolinate + H2O (R10147, EC 4.3.3.7). Catalysed by 4-hydroxy-tetrahydrodipicolinate synthase: SFHH103_04922, SFHH103_05084, dapA (SFHH103_05500), SFHH103_03028, SFHH103_06350, dapA (SFHH103_06824), SFHH103_05015.
4) (2S,4S)-4-Hydroxy-2,3,4,5-tetrahydrodipicolinate => 2,3,4,5-Tetrahydrodipicolinate. 2,3,4,5-Tetrahydrodipicolinate + NAD+ + H2O <=> (2S,4S)-4-Hydroxy-2,3,4,5-tetrahydrodipicolinate + NADH + H+ (R04198, EC 1.17.1.8). Catalysed by 4-hydroxy-tetrahydrodipicolinate reductase: dapB (SFHH103_03660). Alternatively: 2,3,4,5-Tetrahydrodipicolinate + NADP+ + H2O <=> (2S,4S)-4-Hydroxy-2,3,4,5-tetrahydrodipicolinate + NADPH + H+ (R04199, EC 1.17.1.8). Catalysed by 4-hydroxy-tetrahydrodipicolinate reductase: dapB.
5) 2,3,4,5-Tetrahydrodipicolinate => N-Succinyl-2-L-amino-6-oxoheptanedioate. Succinyl-CoA + 2,3,4,5-Tetrahydrodipicolinate + H2O <=> CoA + N-Succinyl-2-L-amino-6-oxoheptanedioate (R04365, EC 2.3.1.117). Catalysed by 2,3,4,5-tetrahydropyridine-2,6-dicarboxylate N-succinyltransferase: dapD (SFHH103_00068).
6) N-Succinyl-2-L-amino-6-oxoheptanedioate <=> N-Succinyl-LL-2,6-diaminoheptanedioate. N-Succinyl-LL-2,6-diaminoheptanedioate + 2-Oxoglutarate <=> N-Succinyl-2-L-amino-6-oxoheptanedioate + L-Glutamate (R04475, EC 2.6.1.17). Catalysed by acetylornithine/N-succinyldiaminopimelate aminotransferase: argD (SFHH103_00172).
7) N-Succinyl-LL-2,6-diaminoheptanedioate => LL-2,6-Diaminoheptanedioate. N-Succinyl-LL-2,6-diaminoheptanedioate + H2O <=> Succinate + LL-2,6-Diaminoheptanedioate (R02734, EC 3.5.1.18). Catalysed by succinyl-diaminopimelate desuccinylase: dapE (SFHH103_00061).
8) LL-2,6-Diaminoheptanedioate <=> meso-2,6-Diaminoheptanedioate (R02735, EC 5.1.1.7). Catalysed by diaminopimelate epimerase: dapF (SFHH103_03250).
9) meso-2,6-Diaminoheptanedioate => L-Lysine. meso-2,6-Diaminoheptanedioate <=> L-Lysine + CO2 (R00451, EC 4.1.1.20). Catalysed by diaminopimelate decarboxylase: lysA (SFHH103_02621), SFHH103_04076.

Further reactions:
* meso-2,6-Diaminoheptanedioate => UDP-N-acetylmuramoyl-L-alanyl-gamma-D-glutamyl-meso-2,6-diaminopimelate. ATP + UDP-N-acetylmuramoyl-L-alanyl-D-glutamate + meso-2,6-Diaminoheptanedioate <=> ADP + Orthophosphate + UDP-N-acetylmuramoyl-L-alanyl-gamma-D-glutamyl-meso-2,6-diaminopimelate (R02788, EC 6.3.2.13). Catalysed by UDP-N-acetylmuramoyl-L-alanyl-D-glutamate--2,6-diaminopimelate ligase: murE (SFHH103_02011).
* UDP-N-acetylmuramoyl-L-alanyl-gamma-D-glutamyl-meso-2,6-diaminopimelate => UDP-N-acetylmuramoyl-L-alanyl-D-glutamyl-6-carboxy-L-lysyl-D-alanyl-D-alanine. ATP + UDP-N-acetylmuramoyl-L-alanyl-gamma-D-glutamyl-meso-2,6-diaminopimelate + D-Alanyl-D-alanine <=> ADP + Orthophosphate + UDP-N-acetylmuramoyl-L-alanyl-D-glutamyl-6-carboxy-L-lysyl-D-alanyl-D-alanine (R04617, EC 6.3.2.10). Catalysed by UDP-N-acetylmuramoyl-tripeptide--D-alanyl-D-alanine ligase: murF (SFHH103_02010).
* L-Homoserine <=> L-Aspartate 4-semialdehyde. L-Homoserine + NAD+ <=> L-Aspartate 4-semialdehyde + NADH + H+ (R01773, EC 1.1.1.3). Catalysed by homoserine dehydrogenase: thrA (SFHH103_01301), hom (SFHH103_06563).
* L-Homoserine <=> L-Aspartate 4-semialdehyde. L-Homoserine + NADP+ <=> L-Aspartate 4-semialdehyde + NADPH + H+ (R01775, EC 1.1.1.3). Catalysed by homoserine dehydrogenase: thrA, hom.

Compounds on the reference map, across all species:
Acetyl-CoA; 2-Oxoglutarate; L-Lysine; L-Aspartate; L-Homoserine; 2-Oxoadipate; L-Aspartate 4-semialdehyde; N6-(L-1,3-Dicarboxypropyl)-L-lysine; LL-2,6-Diaminoheptanedioate; meso-2,6-Diaminoheptanedioate; L-2-Aminoadipate; (R)-2-Hydroxybutane-1,2,4-tricarboxylate; 4-Phospho-L-aspartate; L-2-Amino-6-oxoheptanedioate; 2,3,4,5-Tetrahydrodipicolinate; (Z)-But-1-ene-1,2,4-tricarboxylate; L-2-Aminoadipate 6-semialdehyde; N6-Acetyl-LL-2,6-diaminoheptanedioate; N-Succinyl-LL-2,6-diaminoheptanedioate; N-Succinyl-2-L-amino-6-oxoheptanedioate; UDP-N-acetylmuramoyl-L-alanyl-gamma-D-glutamyl-meso-2,6-diaminopimelate; UDP-N-acetylmuramoyl-L-alanyl-D-glutamyl-6-carboxy-L-lysyl-D-alanyl-D-alanine; alpha-Aminoadipoyl-S-acyl enzyme; N-Acetyl-L-2-amino-6-oxopimelate; L-2-Aminoadipate adenylate; Homoisocitrate; L-Pyrrolysine; LysW-gamma-L-alpha-aminoadipate; LysW-gamma-L-alpha-aminoadipyl 6-phosphate; LysW-gamma-L-alpha-aminoadipate 6-semialdehyde; LysW-gamma-L-lysine; (2S,4S)-4-Hydroxy-2,3,4,5-tetrahydrodipicolinate; (2R,3R)-3-Methylornithine; (2R,3R)-3-Methylornithinyl-N6-lysine; (2R,3R)-3-Methylglutamyl-5-semialdehyde-N6-lysine

Modules complete in this genome:
* Lysine biosynthesis, succinyl-DAP pathway, aspartate => lysine (M00016)

Related pathways:
* Glycolysis / Gluconeogenesis; Citrate cycle (TCA cycle); Alanine, aspartate and glutamate metabolism; Glycine, serine and threonine metabolism; Lysine degradation; Peptidoglycan biosynthesis; Pyruvate metabolism
